Organism: Shigella boydii CDC 3083-94. Proteins placed by automatic annotation (unreviewed entries).

Other members. Genes: nadC (SbBS512_E0102, B2U2V8)

Pathway: NAD(+) biosynthesis (cofactor biosynthesis) in Shigella boydii CDC 3083-94.
